Organism: Gallaecimonas xiamenensis 3-C-1. Proteins placed by automatic annotation (unreviewed entries).

Member: enoyl-[acyl-carrier-protein] reductase (NADH) (EC 1.3.1.9). Genes: B3C1_16114 (K2IFT7)
  a 2,3-saturated acyl-[ACP] + NAD(+) = a (2E)-enoyl-[ACP] + NADH + H(+) [RHEA:10240]
Member: enoyl-[acyl-carrier-protein] reductase (NADH) (EC 1.3.1.9); trans-2-enoyl-CoA reductase (NAD(+)) (EC 1.3.1.44). Genes: fabV (B3C1_17072, K2JTD2)
  a 2,3-saturated acyl-[ACP] + NAD(+) = a (2E)-enoyl-[ACP] + NADH + H(+) [RHEA:10240]
  a 2,3-saturated acyl-CoA + NAD(+) = a (2E)-enoyl-CoA + NADH + H(+) [RHEA:18177]
Member: beta-ketoacyl-[acyl-carrier-protein] synthase III (EC 2.3.1.180). Genes: fabH (B3C1_11584, K2IQ12)
  malonyl-[ACP] + acetyl-CoA + H(+) = 3-oxobutanoyl-[ACP] + CO2 + CoA [RHEA:12080]
Member: 3-hydroxyacyl-[acyl-carrier-protein] dehydratase (EC 4.2.1.59); trans-2-decenoyl-[acyl-carrier-protein] isomerase (EC 5.3.3.14). Genes: fabA (B3C1_11374, K2JP16)
  a (3R)-hydroxyacyl-[ACP] = a (2E)-enoyl-[ACP] + H2O [RHEA:13097]
  (3R)-hydroxydecanoyl-[ACP] = (2E)-decenoyl-[ACP] + H2O [RHEA:41860]
  (2E)-decenoyl-[ACP] = (3Z)-decenoyl-[ACP] [RHEA:23568]
Member: 3-oxoacyl-[acyl-carrier-protein] reductase (EC 1.1.1.100). Genes: B3C1_11574 (K2JP44)
  a (3R)-hydroxyacyl-[ACP] + NADP(+) = a 3-oxoacyl-[ACP] + NADPH + H(+) [RHEA:17397]
Member: beta-ketoacyl-[acyl-carrier-protein] synthase I (EC 2.3.1.41). Genes: B3C1_04985 (K2KFY0)
  a fatty acyl-[ACP] + malonyl-[ACP] + H(+) = a 3-oxoacyl-[ACP] + holo-[ACP] + CO2 [RHEA:22836]
  (3Z)-decenoyl-[ACP] + malonyl-[ACP] + H(+) = 3-oxo-(5Z)-dodecenoyl-[ACP] + holo-[ACP] + CO2 [RHEA:54940]
Member: beta-ketoacyl-[acyl-carrier-protein] synthase I (EC 2.3.1.41); beta-ketoacyl-[acyl-carrier-protein] synthase II (EC 2.3.1.179). Genes: B3C1_11564 (K2JBQ5)
  a fatty acyl-[ACP] + malonyl-[ACP] + H(+) = a 3-oxoacyl-[ACP] + holo-[ACP] + CO2 [RHEA:22836]
  (9Z)-hexadecenoyl-[ACP] + malonyl-[ACP] + H(+) = 3-oxo-(11Z)-octadecenoyl-[ACP] + holo-[ACP] + CO2 [RHEA:55040]
Other members. Genes: acpP (B3C1_11569, K2JAT0), B3C1_03705 (K2JN59), B3C1_02370 (K2JP02), acpP (B3C1_03640, K2KHE4), B3C1_03690 (K2KHF5)

Pathway: fatty acid biosynthesis (lipid metabolism) in Gallaecimonas xiamenensis 3-C-1.
